# Viral life cycle - HIV-1 - Schistosoma mansoni
KEGG pathway smm03250
Organism: Schistosoma mansoni (Eukaryotes > Animals > other Protostomes > Flatworms)
Genes are placed on KEGG's reference pathway by orthology. The organism may not use every step.
Class: Genetic Information Processing > Information processing in viruses

Interactions and regulation (reference wiring, genes placed by orthology):
  Key: -> activation, -| inhibition, => induced expression, =| repressed expression, --- binding, -+- dissociation, ..> indirect effect, -/- lost interaction, ... state change.
  Smp_093740.1 [HGS] --- Smp_193790 [TSG101]
  Smp_164410 [TRPO3] --- Smp_120640.1 [CPSF6_7]
  Smp_120640.1 [CPSF6_7] --- Smp_164410 [TRPO3]
  Smp_079430.1 [RAN] --- Smp_124820.1 [XPO1]
  Smp_003000 [CDK9]/Smp_094760 [CDK9] phosphorylates Smp_024780.1 [WHSC2]/Smp_062920 [COBRA1]/Smp_170060 [TH1L] and Smp_012530.1 [SUPT4H1]/Smp_151070 [SUPT5H]

Genes:
  Smp_028070.1: bicaudal D-like protein [K18739]
  Smp_147300: putative sam/hd domain protein [K22544; EC 3.1.5.-]
  Smp_162890: putative rotamase [K09578; EC 5.2.1.8]
  Smp_056860: snf5, putative [K11648]
  Smp_120640.1: hypothetical protein [K14398]
  Smp_164410: putative transportin [K15436]
  Smp_016410: putative ran-binding protein [K12172; EC 2.3.2.-]
  Smp_105910: CREB-binding protein 1 (SmCBP1) [K04498; EC 2.3.1.48]
  Smp_127010: putative creb-binding protein 2 [K04498; EC 2.3.1.48]
  Smp_070190: putative gcn5 [K06062; EC 2.3.1.48]
  Smp_003000: putative cell division protein kinase 9-B (EC 2.7.11.22) (EC 2.7.11.23) (Cyclin-dependent kinase 9-B) [K02211; EC 2.7.11.22, 2.7.11.23]
  Smp_094760: serine/threonine kinase [K02211; EC 2.7.11.22, 2.7.11.23]
  Smp_076560.1: cyclin, putative [K15188]
  Smp_092320.1: ell related [K15183]
  Smp_024780.1: hypothetical protein [K15179]
  Smp_062920: hypothetical protein [K15180]
  Smp_170060: hypothetical protein [K15181]
  Smp_012530.1: transcription elongation factor SPT4-like protein [K15171]
  Smp_151070: putative suppressor of ty [K15172]
  Smp_124820.1: putative chromosome region maintenance protein 1/exportin [K14290]
  Smp_079430.1: putative ran [K07936]
  Smp_160240: furin-1 (S08 family) [K01349; EC 3.4.21.75]
  Smp_093740.1: putative hepatocyte growth factor-regulated tyrosine kinase substrate (hgs) [K12182]
  Smp_193790: tsg101-related [K12183]
  Smp_053040: snf7-related [K12195]
  Smp_045710.1: snf7-related [K12194]
  Smp_087620: putative programmed cell death 6-interacting protein [K12200]
  Smp_087580: pcd6 interacting protein-related [K12200]
  Smp_025510: putative skd/vacuolar sorting [K12196]
